One subsystem of EMBL GEMs Solirubrobacter soli DSM 22325, a genome-scale metabolic model of Solirubrobacter soli DSM 22325: 6 reactions and 4 genes.
The model file names no subsystems; reactions are grouped by the subsystem or pathway that their identifiers have in BiGG, VMH, KEGG or MetaCyc, so a group may be only a fragment of its pathway.

1. Catechol 2 3 dioxygenase, EC 1.13.11.2
   O2 + Catechol -> 2-Hydroxymuconate semialdehyde  (cytosol)
   Genes: WP_028067617.1

2. 2 Hydroxymuconate semialdehyde, EC 1.2.1.85
   H2O + NAD+ + 2-Hydroxymuconate semialdehyde -> 3 H+ + NADH + 2-Hydroxymuconate  (cytosol)
   Genes: WP_028063567.1

3. 4 oxalocrotonate tautomerase, EC 5.3.2.6
   2-Hydroxymuconate <-> 4-oxalocrotonate  (cytosol)

4. 4 oxalocrotonate decarboxylase
   H+ + 4-oxalocrotonate -> CO2 + 2-Oxopent-4-enoate  (cytosol)
   Genes: WP_037498205.1

5. 2 hydroxymuconic semi aldehyde, EC 3.7.1.9
   H2O + 2-Hydroxymuconate semialdehyde -> Formate + 2 H+ + 2-Oxopent-4-enoate  (cytosol)
   Genes: WP_037500454.1

6. Toluene monooxygenase  pWW0, EC 1.14.13, 1.14.13.
   H+ + NADH + O2 + Toluene -> H2O + NAD+ + Benzyl alcohol  (cytosol)

Genes: WP_037498205.1, WP_028067617.1, WP_028063567.1, WP_037500454.1

Subsystem: Aromatic Compounds Degradation, Toluene Pathway